Pathway: Bacterial chemotaxis - Chryseobacterium nakagawai
KEGG pathway cnk02030
Organism: Chryseobacterium nakagawai (Prokaryotes > Bacteria > Bacteroidota > Chryseobacterium)
The steps and any description are KEGG's general ones. This genome's genes are matched to them by orthology.
Class: Cellular Processes > Cell motility

Genes
- EG343_03640: chemotaxis protein CheB [K03412; EC 3.1.1.61, 3.5.1.44]
- EG343_03645: protein-glutamate O-methyltransferase CheR [K00575; EC 2.1.1.80]
